One subsystem of EMBL GEMs Loktanella rosea DSM 29591, a genome-scale metabolic model of Loktanella rosea DSM 29591: 126 reactions and 106 genes.
The model file names no subsystems; reactions are grouped by the subsystem or pathway that their identifiers have in BiGG, VMH, KEGG or MetaCyc, so a group may be only a fragment of its pathway.

reaction | equation | compartment | EC | gene rule | PMID
4-aminobenzoate synthase | 4-amino-4-deoxychorismate → 4-Aminobenzoate + H+ + Pyruvate | cytosol | 4.1.3.38 | WP_055293042.1 | -
Dihydropteroate synthase | 4-Aminobenzoate + 6-hydroxymethyl-dihydropterin pyrophosphate → Dihydropteroate + Diphosphate | cytosol | 2.5.1.15 | WP_076658001.1 | -
Dihydrofolate synthase | ATP + Dihydropteroate + L-Glutamate → ADP + 7,8-Dihydrofolate + H+ + Phosphate | cytosol | 6.3.2.17 | WP_076658001.1 or WP_076659616.1 | -
Dihydrofolate reductase | 7,8-Dihydrofolate + H+ + NADPH ⇌ NADP+ + 5,6,7,8-Tetrahydrofolate | cytosol | 1.5.1.3 | - | -
1-deoxy-D-xylulose 5-phosphate synthase | Glyceraldehyde 3-phosphate + H+ + Pyruvate → CO2 + 1-deoxy-D-xylulose 5-phosphate | cytosol | 2.2.1.7 | WP_076660514.1 | -
1-deoxy-D-xylulose reductoisomerase | 1-deoxy-D-xylulose 5-phosphate + H+ + NADPH → 2-C-methyl-D-erythritol 4-phosphate + NADP+ | cytosol | 1.1.1.267 | WP_076658511.1 | -
2-C-methyl-D-erythritol 4-phosphate cytidylyltransferase | 2-C-methyl-D-erythritol 4-phosphate + CTP + H+ → 4-(cytidine 5'-diphospho)-2-C-methyl-D-erythritol + Diphosphate | cytosol | 2.7.7.60 | - | -
4-(cytidine 5'-diphospho)-2-C-methyl-D-erythritol kinase | 4-(cytidine 5'-diphospho)-2-C-methyl-D-erythritol + ATP → 2-phospho-4-(cytidine 5'-diphospho)-2-C-methyl-D-erythritol + ADP + H+ | cytosol | 2.7.1.148 | WP_076659613.1 | -
2-C-methyl-D-erythritol 2,4-cyclodiphosphate synthase | 2-phospho-4-(cytidine 5'-diphospho)-2-C-methyl-D-erythritol → 2-C-methyl-D-erythritol 2,4-cyclodiphosphate + CMP | cytosol | 4.6.1.12 | WP_076658492.1 | -
2C-methyl-D-erythritol 2,4 cyclodiphosphate dehydratase | 2-C-methyl-D-erythritol 2,4-cyclodiphosphate + NADH → 1-hydroxy-2-methyl-2-(E)-butenyl 4-diphosphate + H2O + NAD+ | cytosol | - | WP_076658169.1 | -
1-hydroxy-2-methyl-2-(E)-butenyl 4-diphosphate reductase (dmpp) | H+ + 1-hydroxy-2-methyl-2-(E)-butenyl 4-diphosphate + NADH → Dimethylallyl diphosphate + H2O + NAD+ | cytosol | 1.17.1.2 | WP_055294319.1 or WP_076660975.1 | -
Dimethylallyltranstransferase | Dimethylallyl diphosphate + Isopentenyl diphosphate → Geranyl diphosphate + Diphosphate | cytosol | 2.5.1.1 | WP_076659908.1 or WP_076660513.1 or WP_076660553.1 | -
Geranyltranstransferase | Geranyl diphosphate + Isopentenyl diphosphate → Farnesyl diphosphate + Diphosphate | cytosol | 2.5.1.10 | WP_076659908.1 or WP_076660296.1 or WP_076660513.1 or WP_076660553.1 | -
Heme O synthase | Farnesyl diphosphate + H2O + Protoheme → Heme O + Diphosphate | cytosol | 2.5.1.- | WP_055296095.1 | -
Octaprenyl pyrophosphate synthase | Farnesyl diphosphate + 5 Isopentenyl diphosphate → All-trans-Octaprenyl diphosphate + 5 Diphosphate | cytosol | 2.5.1.90 | WP_076659908.1 | -
1,4-dihydroxy-2-naphthoate octaprenyltransferase | 1,4-Dihydroxy-2-naphthoate + All-trans-Octaprenyl diphosphate → 2-Demethylmenaquinone 8 + CO2 + H+ + Diphosphate | cytosol | - | - | -
S-adenosylmethione:2-demethylmenaquinone methyltransferase | 2-Demethylmenaquinone 8 + S-Adenosyl-L-methionine → S-Adenosyl-L-homocysteine + H+ + Menaquinone 8 | cytosol | - | WP_076660603.1 | -
Hydroxybenzoate octaprenyltransferase | 4-Hydroxybenzoate + All-trans-Octaprenyl diphosphate → 3-Octaprenyl-4-hydroxybenzoate + Diphosphate | cytosol | 2.5.1.39 | WP_076659510.1 | -
Octaprenyl-hydroxybenzoate decarboxylase | 3-Octaprenyl-4-hydroxybenzoate + H+ → 2-Octaprenylphenol + CO2 | cytosol | 4.1.1.98 | - | -
2-Octaprenylphenol hydroxylase | 2-Octaprenylphenol + 0.5 O2 → 2-Octaprenyl-6-hydroxyphenol | cytosol | - | WP_055296919.1 | -
Undecaprenyl diphosphate synthase | Farnesyl diphosphate + 8 Isopentenyl diphosphate → 8 Diphosphate + Undecaprenyl diphosphate | cytosol | 2.5.1, 2.5.1.31, 2.5.1. | WP_055292894.1 | -
Isopentenyl-diphosphate D-isomerase | Isopentenyl diphosphate ⇌ Dimethylallyl diphosphate | cytosol | 5.3.3.2 | WP_055296903.1 | -
1-hydroxy-2-methyl-2-(E)-butenyl 4-diphosphate reductase (ipdp) | H+ + 1-hydroxy-2-methyl-2-(E)-butenyl 4-diphosphate + NADH → H2O + Isopentenyl diphosphate + NAD+ | cytosol | 1.17.1.2 | WP_055294319.1 or WP_076660975.1 | -
Pyridoxine 5'-phosphate synthase | 1-deoxy-D-xylulose 5-phosphate + NAD+ + O-Phospho-4-hydroxy-L-threonine → CO2 + H+ + 2 H2O + NADH + Pyridoxine 5'-phosphate + Phosphate | cytosol | - | WP_076658554.1 and WP_076660926.1 | -
Pyridoxine 5'-phosphate oxidase | O2 + Pyridoxine 5'-phosphate → Hydrogen peroxide + Pyridoxal 5'-phosphate | cytosol | 1.4.3.5 | WP_076658223.1 | -
D-alanine transaminase | D-Alanine + Pyridoxal 5'-phosphate → Pyridoxamine 5'-phosphate + Pyruvate | cytosol | - | WP_055291937.1 | -
Hypothetical enyme | H2O + Pyridoxamine 5'-phosphate → Phosphate + Pyridoxamine | cytosol | 3.1.3.74 | WP_076659829.1 | -
Pyridoxamine 5'-phosphate oxidase | H2O + O2 + Pyridoxamine 5'-phosphate → Hydrogen peroxide + Ammonium + Pyridoxal 5'-phosphate | cytosol | 1.4.3.5 | WP_076658223.1 | -
Alanine transaminase | L-Alanine + Pyridoxal 5'-phosphate → Pyridoxamine 5'-phosphate + Pyruvate | cytosol | - | WP_055291937.1 | -
Pyridoxal 5-phosphate phosphatase | H2O + Pyridoxal 5'-phosphate → Phosphate + Pyridoxal | cytosol | 3.1.3.74 | WP_076659829.1 | -
Pyridoxal kinase | ATP + Pyridoxal → ADP + H+ + Pyridoxal 5'-phosphate | cytosol | 2.7.1.35 | - | -
Pyridoxine 5-phosphate phosphatase | H2O + Pyridoxine 5'-phosphate → Phosphate + Pyridoxine | cytosol | 3.1.3.74 | WP_076659829.1 | -
Aspartate 1-decarboxylase | L-Aspartate + H+ → Beta-Alanine + CO2 | cytosol | 4.1.1.15 | WP_084190763.1 | -
Pantothenate synthase | Beta-Alanine + ATP + (R)-Pantoate → AMP + H+ + (R)-Pantothenate + Diphosphate | cytosol | 6.3.2.1 | - | -
Pantothenate kinase | ATP + (R)-Pantothenate → D-4'-Phosphopantothenate + ADP + H+ | cytosol | 2.7.1.33 | WP_076658697.1 | -
Phosphopantothenate-cysteine ligase | D-4'-Phosphopantothenate + CTP + L-Cysteine → N-((R)-4-Phosphopantothenoyl)-L-cysteine + CMP + H+ + Diphosphate | cytosol | 6.3.2.5 | WP_076659399.1 | -
Phosphopantothenoylcysteine decarboxylase | N-((R)-4-Phosphopantothenoyl)-L-cysteine + H+ → CO2 + Pantetheine 4'-phosphate | cytosol | 4.1.1.36 | WP_076659399.1 | -
Pantetheine-phosphate adenylyltransferase | ATP + H+ + Pantetheine 4'-phosphate → Dephospho-CoA + Diphosphate | cytosol | 2.7.7.3 | WP_076658190.1 | -
Dephospho-CoA kinase | ATP + Dephospho-CoA → ADP + CoA + H+ | cytosol | 2.7.1.24 | WP_076660339.1 | -
Biotin synthase | Dethiobiotin + 2 Sulfur ⇌ Biotin + Hydrogen sulfide | cytosol | 2.8.1.6 | - | -
Cyclic pyranopterin monophosphate synthase | GTP + H2O → Cyclic pyranopterin monophosphate + Diphosphate | cytosol | 4.1.99.18 | WP_055293154.1 and WP_076658214.1 | -
Molybdopterin synthase | Cyclic pyranopterin monophosphate + Cu2+ + 2 MoaD Protein with thiocarboxylate → 5 H+ + 2 MoaD Protein with carboxylate + Molybdopterin | cytosol | - | WP_076659654.1 and WP_076659656.1 | -
Molybdopterin synthase sulfurylase | ATP + H+ + MoaD Protein with carboxylate → MoaD Protein with bound AMP + Diphosphate | cytosol | - | WP_076657885.1 | -
MoaD sulfuration (nadh, assumed) | IscS with bound sulfur + MoaD Protein with bound AMP + NADH → AMP + IscS sulfur acceptor protein + MoaD Protein with thiocarboxylate + NAD+ | cytosol | - | - | -
ISC Cysteine desulfuration | L-Cysteine + IscS sulfur acceptor protein → L-Alanine + IscS with bound sulfur | cytosol | - | WP_076658542.1 | -
Molybdopterin adenylyltransferase | ATP + H+ + Molybdopterin → Adenylated molybdopterin + Diphosphate | cytosol | 2.7.7.75 | WP_076659496.1 | -
Bis-molybdenum cofactor synthase | Molybdenum cofactor + Adenylated molybdopterin → AMP + Bis-molybdenum cofactor + Cu2+ | cytosol | - | WP_076658213.1 or WP_076659532.1 | -
Bis-molybdopterin guanine dinucleotide synthase (single GDP) | Bis-molybdenum cofactor + GTP + H+ → Bis-molybdopterin mono-guanine dinucleotide + Diphosphate | cytosol | - | WP_055293569.1 or WP_076659529.1 or WP_076659530.1 or (WP_055293569.1 and WP_076659530.1) | -
Bis-molybdopterin guanine dinucleotide synthase | Bis-molybdopterin mono-guanine dinucleotide + GTP + H+ → Bis-molybdopterin guanine dinucleotide + Diphosphate | cytosol | - | WP_055293569.1 or WP_076659529.1 or WP_076659530.1 or (WP_055293569.1 and WP_076659530.1) | -
Molybdenum cofactor synthase | 2 H+ + Molybdate + Adenylated molybdopterin → AMP + Cu2+ + H2O + Molybdenum cofactor | cytosol | - | WP_076658213.1 or WP_076659532.1 | -
3,4-Dihydroxy-2-butanone-4-phosphate synthase | D-Ribulose 5-phosphate → 3,4-dihydroxy-2-butanone 4-phosphate + Formate + H+ | cytosol | 4.1.99.12 | WP_076659055.1 or WP_076660828.1 | -
Riboflavin synthase | 4-(1-D-Ribitylamino)-5-aminouracil + 3,4-dihydroxy-2-butanone 4-phosphate → 6,7-Dimethyl-8-(1-D-ribityl)lumazine + 2 H2O + Phosphate | cytosol | 2.5.1.78 | WP_076660541.1 | -
Riboflavin synthase | 2 6,7-Dimethyl-8-(1-D-ribityl)lumazine → 4-(1-D-Ribitylamino)-5-aminouracil + Riboflavin | cytosol | 2.5.1.9 | WP_076659054.1 or WP_076659057.1 or WP_076660541.1 | -
Riboflavin kinase | ATP + Riboflavin → ADP + FMN + H+ | cytosol | 2.7.1.26 | WP_076660042.1 | -
FMN adenylyltransferase | ATP + FMN + H+ → FAD + Diphosphate | cytosol | 2.7.7.2 | WP_076660042.1 | -
FMN reductase | FMN + H+ + NADH → Reduced FMN + NAD+ | cytosol | 1.5.1.42 | WP_076657978.1 or WP_076659907.1 or WP_076660870.1 | -
FMN reductase | FMN + H+ + NADPH → Reduced FMN + NADP+ | cytosol | 1.5.1.39 | WP_076657978.1 or WP_076660870.1 | -
2 3 dihydroxybenzoylserine hydrolase | 2,3-dihydroxybenzoylserine + H2O → 2,3-Dihydroxybenzoate + H+ + L-Serine | cytosol | - | - | -
2,3-dihydroxybenzoate adenylate synthase | 2,3-Dihydroxybenzoate + ATP → (2,3-Dihydroxybenzoyl)adenylate + Diphosphate | cytosol | 2.7.7.58 | - | -
Enterochelin synthase | 3 (2,3-Dihydroxybenzoyl)adenylate + 3 L-seryl-AMP → 6 AMP + Enterochelin + 6 H+ | cytosol | - | WP_084190824.1 | -
(L-seryl)adenylate synthase | ATP + H+ + L-Serine ⇌ Diphosphate + L-seryl-AMP | cytosol | - | WP_076657863.1 or WP_076659937.1 | -
1,4-dihydroxy-2-napthoyl-CoA synthase | H+ + O-Succinylbenzoyl-CoA → 1,4-dihydroxy-2-napthoyl-CoA + H2O | cytosol | - | - | -
1,4-dihydroxy-2-napthoyl-CoA thioesterase | 1,4-dihydroxy-2-napthoyl-CoA + H2O → CoA + 1,4-Dihydroxy-2-naphthoate + H+ | cytosol | - | WP_076661040.1 | -
1-Deoxy-D-xylulose kinase | ATP + 1-deoxy-D-xylulose → ADP + 1-deoxy-D-xylulose 5-phosphate + H+ | cytosol | 2.7.1 | WP_076658035.1 | -
Erythrose 4-phosphate dehydrogenase | D-Erythrose 4-phosphate + H2O + NAD+ ⇌ 4-Phospho-D-erythronate + 2 H+ + NADH | cytosol | 1.2.1.72 | WP_076658192.1 | -
Erythronate 4-phosphate (4per) dehydrogenase | 4-Phospho-D-erythronate + NAD+ ⇌ H+ + NADH + 2-Oxo-3-hydroxy-4-phosphobutanoate | cytosol | 1.1.1.290 | WP_076660823.1 | -
O-Phospho-4-hydroxy-L-threonine:2-oxoglutarate aminotransferase | L-Glutamate + 2-Oxo-3-hydroxy-4-phosphobutanoate ⇌ 2-Oxoglutarate + O-Phospho-4-hydroxy-L-threonine | cytosol | 2.6.1.52 | - | -
4-Hydroxy-L-threonine synthase | H2O + O-Phospho-4-hydroxy-L-threonine → 4-Hydroxy-L-threonine + Phosphate | cytosol | 4.2.3.1 | WP_076661064.1 | -
4-Hydroxy-L-threonine kinase | 4-Hydroxy-L-threonine + ATP → ADP + H+ + O-Phospho-4-hydroxy-L-threonine | cytosol | 2.7.1 | - | -
GDP diphosphokinase | ATP + GDP → AMP + H+ + Guanosine 3',5'-bis(diphosphate) | cytosol | 2.7.6.5 | WP_055295917.1 | -
Guanosine-3',5'-bis(diphosphate) 3'-diphosphatase | H2O + Guanosine 3',5'-bis(diphosphate) → GDP + Diphosphate | cytosol | 3.1.7.2 | WP_055295917.1 | -
Gamma-glutamylcysteine synthetase | ATP + L-Cysteine + L-Glutamate → ADP + Gamma-L-Glutamyl-L-cysteine + H+ + Phosphate | cytosol | 6.3.2.2 | - | -
Glutathione synthetase | ATP + Gamma-L-Glutamyl-L-cysteine + Glycine → ADP + Reduced glutathione + H+ + Phosphate | cytosol | 6.3.2.3 | WP_076659404.1 | -
Formaldehyde glutathione ligase (spontaneous) | Formaldehyde + Reduced glutathione ⇌ Hydroxymethylglutathione | cytosol | 4.4.1.22 | none (spontaneous) | -
Formaldehyde dehydrogenase | Hydroxymethylglutathione + NAD+ ⇌ S-Formylglutathione + H+ + NADH | cytosol | 1.1.1, 1.1.1.284 | WP_076659537.1 | -
S-Formylglutathione hydralase | S-Formylglutathione + H2O → Formate + Reduced glutathione + H+ | cytosol | 3.1.2.12 | WP_076659557.1 | -
Glutathione oxidoreductase | Oxidized glutathione + H+ + NADPH ⇌ 2 Reduced glutathione + NADP+ | cytosol | 1.8.1.7 | WP_076658913.1 | -
Glutathione hydralase (periplasmic) | Reduced glutathione + H2O → Cys-Gly + L-Glutamate | periplasm | 3.4.19, 3.4.19.13 | - | -
GTP cyclohydrolase I | GTP + H2O → 2-Amino-4-hydroxy-6-(erythro-1,2,3-trihydroxypropyl)dihydropteridine triphosphate + Formate + H+ | cytosol | 3.5.4.16 | WP_084190808.1 | -
Dihydroneopterin triphosphate pyrophosphatase | 2-Amino-4-hydroxy-6-(erythro-1,2,3-trihydroxypropyl)dihydropteridine triphosphate + H2O → Dihydroneopterin monophosphate + H+ + Diphosphate | cytosol | 3.6.1.67 | WP_076660175.1 or WP_076660412.1 or WP_076660962.1 or WP_076661032.1 | -
Dihydroneopterin monophosphate dephosphorylase | Dihydroneopterin monophosphate + H2O → Dihydroneopterin + Phosphate | cytosol | 3.6.1.- | WP_076660175.1 or WP_076660962.1 or WP_076661032.1 | -
Dihydroneopterin aldolase reversible | Dihydroneopterin ⇌ 6-hydroxymethyl dihydropterin + Glycolaldehyde | cytosol | 4.1.2.25 | WP_076661187.1 | -
6-hydroxymethyl-dihydropterin pyrophosphokinase | 6-hydroxymethyl dihydropterin + ATP → 6-hydroxymethyl-dihydropterin pyrophosphate + AMP + H+ | cytosol | 2.7.6.3 | WP_076660924.1 | -
GTP cyclohydrolase II (25drapp) | GTP + 3 H2O → 2,5-Diamino-6-(ribosylamino)-4-(3H)-pyrimidinone 5'-phosphate + Formate + 2 H+ + Diphosphate | cytosol | 3.5.4.25 | WP_076659055.1 or WP_076660828.1 | -
Diaminohydroxyphosphoribosylaminopryrimidine deaminase (25drapp) | 2,5-Diamino-6-(ribosylamino)-4-(3H)-pyrimidinone 5'-phosphate + H+ + H2O → 5-Amino-6-(5'-phosphoribosylamino)uracil + Ammonium | cytosol | 3.5.4.26 | WP_076659845.1 | -
5-amino-6-(5-phosphoribosylamino)uracil reductase | 5-Amino-6-(5'-phosphoribosylamino)uracil + H+ + NADPH → 5-Amino-6-(5'-phosphoribitylamino)uracil + NADP+ | cytosol | 1.1.1.193 | WP_076659845.1 | -
Pyrimidine phosphatase | 5-Amino-6-(5'-phosphoribitylamino)uracil + H2O → 4-(1-D-Ribitylamino)-5-aminouracil + Phosphate | cytosol | 3.1.3.- | - | -
GTP diphosphokinase | ATP + GTP → AMP + Guanosine 3'-diphosphate 5'-triphosphate + H+ | cytosol | 2.7.6.5 | WP_055295917.1 | -
Guanosine 3'-diphosphate 5'-triphosphate 3'-diphosphatase | Guanosine 3'-diphosphate 5'-triphosphate + H2O → GTP + Diphosphate | cytosol | 3.1.7.2 | WP_055295917.1 | -
Hydroxyethylthiazole kinase | 4-Methyl-5-(2-hydroxyethyl)-thiazole + ATP → 4-Methyl-5-(2-phosphoethyl)-thiazole + ADP + H+ | cytosol | 2.7.1.50 | - | -
Thiamine-phosphate diphosphorylase | 2-Methyl-4-amino-5-hydroxymethylpyrimidine diphosphate + 4-Methyl-5-(2-phosphoethyl)-thiazole + H+ → Diphosphate + Thiamin monophosphate | cytosol | 2.5.1.3 | WP_076657886.1 or WP_076658393.1 | -
Thiamine-phosphate kinase | ATP + Thiamin monophosphate → ADP + Thiamine diphosphate | cytosol | 2.7.4.16 | - | -
Hydroxymethylpyrimidine kinase (ATP) | 4-Amino-5-hydroxymethyl-2-methylpyrimidine + ATP → 4-Amino-2-methyl-5-phosphomethylpyrimidine + ADP + H+ | cytosol | 2.7.1.49 | WP_076657890.1 | -
Phosphomethylpyrimidine kinase | 4-Amino-2-methyl-5-phosphomethylpyrimidine + ATP → 2-Methyl-4-amino-5-hydroxymethylpyrimidine diphosphate + ADP | cytosol | 2.7.4.7 | WP_076657890.1 | -
Lipoyl(octanoyl) transferase | H+ + Octanoyl-ACP (n-C8:0ACP) → Acyl carrier protein + Octanoate (protein bound) | cytosol | - | WP_076658017.1 | -
Lipoate synthase | [4Fe-4S] iron-sulfur cluster + 2 S-Adenosyl-L-methionine + H+ + NAD+ + Octanoate (protein bound) → [2Fe-2S] iron-sulfur cluster + 2 5'-Deoxyadenosine + 2 Fe2+ + Lipoate (protein bound) + 2 L-Methionine + NADH | cytosol | - | WP_055292876.1 | -
Biotin synthase | [2Fe-2S] iron-sulfur cluster + S-Adenosyl-L-methionine + Dethiobiotin → [2Fe-1S] desulfurated iron-sulfur cluster + Biotin + 5'-Deoxyadenosine + H+ + L-Methionine | cytosol | - | - | -
SUF [2Fe-2S] regeneration | [2Fe-1S] desulfurated iron-sulfur cluster + ATP + H2O + SufBCD scaffold complex + SufSE with bound sulfur → ADP + 5 H+ + Phosphate + SufBCD with bound [2Fe-2S] cluster + SufSE sulfur acceptor complex | cytosol | - | WP_055292929.1 and WP_055292931.1 and WP_076658297.1 and WP_076658537.1 and WP_076658540.1 | -
SUF [2Fe-2S] Synthesis II | ATP + FADH2 + 2 Fe2+ + H2O + SufBCD with bound [2Fe-2S] cluster + 2 SufSE with bound sulfur → ADP + FAD + 7 H+ + Phosphate + SufBCD with two bound [2Fe-2S] clusters + 2 SufSE sulfur acceptor complex | cytosol | - | - | -
SUF [4Fe-4S] Reduction | FADH2 + 2 H+ + SufBCD with two bound [2Fe-2S] clusters → FAD + SufBCD with bound [4Fe-4S] cluster | cytosol | - | WP_055292929.1 and WP_055292931.1 and WP_076658540.1 | -
SUF [4Fe-4S] Transfer | 4 H+ + SufBCD with bound [4Fe-4S] cluster → [4Fe-4S] iron-sulfur cluster + SufBCD scaffold complex | cytosol | - | WP_055292483.1 and WP_055292929.1 and WP_055292931.1 and WP_076658540.1 | -
SUF Cysteine desulfuration | L-Cysteine + SufSE sulfur acceptor complex → L-Alanine + SufSE with bound sulfur | cytosol | - | WP_076658297.1 and WP_076658537.1 | -
SUF [2Fe-2S] Transfer | 4 H+ + SufBCD with bound [2Fe-2S] cluster → [2Fe-2S] iron-sulfur cluster + SufBCD scaffold complex | cytosol | - | WP_055292483.1 and WP_055292929.1 and WP_055292931.1 and WP_076658540.1 | -
5'-deoxyadenosine nuclosidase | 5'-Deoxyadenosine + H2O → 5'-deoxyribose + Adenine | cytosol | - | - | -
Ferrochelatase | Fe2+ + Protoporphyrin → 2 H+ + Protoheme | cytosol | 4.99.1.1 | WP_076660392.1 | -
Sirohydrochlorin ferrochelatase | Fe2+ + Sirohydrochlorin → 3 H+ + Siroheme | cytosol | 4.99.1.4 | WP_076658153.1 | -
3-methyl-2-oxobutanoate hydroxymethyltransferase | 3-Methyl-2-oxobutanoate + H2O + 5,10-Methylenetetrahydrofolate → 2-Dehydropantoate + 5,6,7,8-Tetrahydrofolate | cytosol | 2.1.2.11 | - | -
2-dehydropantoate 2-reductase | 2-Dehydropantoate + H+ + NADPH → NADP+ + (R)-Pantoate | cytosol | 1.1.1.169 | WP_055292133.1 or WP_076660736.1 | -
NAD diphosphatase | H2O + NAD+ → AMP + 2 H+ + NMN | cytosol | 3.6.1.9 | WP_076658411.1 or WP_076659323.1 | -
NAD kinase | ATP + NAD+ → ADP + H+ + NADP+ | cytosol | 2.7.1.23 | WP_055291939.1 | -
NAD synthase (nh3) | ATP + Deamino-NAD+ + Ammonium → AMP + H+ + NAD+ + Diphosphate | cytosol | 6.3.1.5 | WP_076657904.1 | -
Nicotinamidase | H2O + Nicotinamide → Nicotinate + Ammonium | cytosol | 3.5.1.19 | WP_076660614.1 | -
Nicotinic acid mononucleotide pyrophosphorylase | ATP + H2O + Nicotinate + 5-Phospho-alpha-D-ribose 1-diphosphate → ADP + Nicotinate D-ribonucleotide + Phosphate + Diphosphate | cytosol | 6.3.4.21 | WP_076660617.1 | -
Coproporphyrinogen oxidase (O2 required) | Coproporphyrinogen III + 2 H+ + O2 → 2 CO2 + 2 H2O + Protoporphyrinogen IX | cytosol | 1.3.3.3 | WP_076659313.1 | -
Protoporphyrinogen oxidase (aerobic) | 1.5 O2 + Protoporphyrinogen IX → 3 H2O + Protoporphyrin | cytosol | 1.3.3.4 | WP_055295256.1 or WP_076657991.1 or WP_076658557.1 | -
Protoporphyrinogen oxidase (anaerobic) | 3 Fumarate + Protoporphyrinogen IX → Protoporphyrin + 3 Succinate | cytosol | 1.3.3.4 | WP_076657991.1 | -
Oxygen Independent coproporphyrinogen-III oxidase | 2 S-Adenosyl-L-methionine + Coproporphyrinogen III → 2 CO2 + 2 5'-Deoxyadenosine + 2 L-Methionine + Protoporphyrinogen IX | cytosol | 1.3.99.22 | WP_076658331.1 or WP_076660351.1 | -
Glutamate-1-semialdehyde aminotransferase | L-Glutamate 1-semialdehyde ⇌ 5-Amino-4-oxopentanoate | cytosol | 5.4.3.8 | - | -
Porphobilinogen synthase | 2 5-Amino-4-oxopentanoate → H+ + 2 H2O + Porphobilinogen | cytosol | 4.2.1.24 | WP_076658423.1 | -
Hydroxymethylbilane synthase | H2O + 4 Porphobilinogen → Hydroxymethylbilane + 4 Ammonium | cytosol | 4.3.1.8 | WP_076659310.1 | -
Uroporphyrinogen-III synthase | Hydroxymethylbilane → H2O + Uroporphyrinogen III | cytosol | 4.2.1.75 | WP_076658265.1 | -
Uroporphyrinogen methyltransferase | 2 S-Adenosyl-L-methionine + Uroporphyrinogen III → 2 S-Adenosyl-L-homocysteine + Dihydrosirohydrochlorin + H+ | cytosol | 2.1.1.107 | WP_076658153.1 or WP_076658265.1 | -
Sirohydrochlorin dehydrogenase (NAD) | Dihydrosirohydrochlorin + NAD+ → H+ + NADH + Sirohydrochlorin | cytosol | 1.3.1.76 | WP_076658153.1 | -
Uroporphyrinogen decarboxylase (uroporphyrinogen III) | 4 H+ + Uroporphyrinogen III → 4 CO2 + Coproporphyrinogen III | cytosol | 4.1.1.37 | WP_076659311.1 | -
Glutamyl-tRNA reductase | L-Glutamyl-tRNA(Glu) + H+ + NADPH → L-Glutamate 1-semialdehyde + NADP+ + TRNA (Glu) | cytosol | 1.2.1.70 | - | -
Glutamyl-tRNA synthetase | ATP + L-Glutamate + TRNA (Glu) → AMP + L-Glutamyl-tRNA(Glu) + Diphosphate | cytosol | 6.1.1.24 | WP_076657906.1 or WP_076658212.1 or WP_076658414.1 | -

Genes: WP_076661064.1, WP_055293042.1, WP_055291937.1, WP_076660603.1, WP_076659845.1, WP_084190763.1, WP_076658213.1, WP_076659532.1, WP_055293569.1, WP_076659529.1, WP_076659530.1, WP_076659613.1, WP_055293154.1, WP_076658214.1, WP_076659313.1, WP_076658331.1, WP_076660351.1, WP_076659055.1, WP_076660828.1, WP_076658001.1, WP_076659616.1, WP_076661040.1, WP_076661187.1, WP_076659908.1, WP_076660513.1, WP_076660553.1, WP_055294319.1, WP_076660975.1, WP_076660175.1, WP_076660962.1, WP_076661032.1, WP_076660412.1, WP_076660339.1, WP_055292133.1, WP_076660736.1, WP_076658511.1, WP_076660514.1, WP_076658035.1, WP_076658192.1, WP_084190824.1, WP_076659537.1, WP_076660392.1, WP_076660042.1, WP_076657978.1, WP_076659907.1, WP_076660870.1, WP_055295917.1, WP_076657906.1, WP_076658212.1, WP_076658414.1, WP_076660296.1, WP_076658913.1, WP_076659404.1, WP_084190808.1, WP_076659510.1, WP_055296095.1, WP_076659310.1, WP_076657890.1, WP_076660924.1, WP_076659829.1, WP_076658542.1, WP_055296903.1, WP_076658017.1, WP_055292876.1, WP_076658169.1, WP_076658492.1, WP_076659496.1, WP_076659654.1, WP_076659656.1, WP_076657885.1, WP_076658411.1, WP_076659323.1, WP_055291939.1, WP_076657904.1, WP_076660617.1, WP_076660614.1, WP_055296919.1, WP_076658223.1, WP_076658554.1, WP_076660926.1, WP_076660823.1, WP_076658697.1, WP_076658423.1, WP_076659399.1, WP_055295256.1, WP_076657991.1, WP_076658557.1, WP_076658190.1, WP_076660541.1, WP_076659054.1, WP_076659057.1, WP_055292929.1, WP_055292931.1, WP_076658297.1, WP_076658537.1, WP_076658540.1, WP_055292483.1, WP_076657863.1, WP_076659937.1, WP_076659557.1, WP_076658153.1, WP_076657886.1, WP_076658393.1, WP_055292894.1, WP_076658265.1, WP_076659311.1

Subsystem: Cofactor and Prosthetic Group Biosynthesis